Isopentenyl diphosphate biosynthesis via DXP pathway in Prochlorococcus marinus str. MIT 9303

Class: Isoprenoid biosynthesis. Proteins placed by automatic annotation (unreviewed entries).

Sub-pathway: isopentenyl diphosphate from 1-deoxy-D-xylulose 5-phosphate
Step 1 of 6: 1-deoxy-D-xylulose-5-phosphate reductoisomerase (EC 1.1.1.267). Genes: dxr (P9303_08651, A2C806)
  2-C-methyl-D-erythritol 4-phosphate + NADP(+) = 1-deoxy-D-xylulose 5-phosphate + NADPH + H(+) [RHEA:13717]
Step 2 of 6: 2-C-methyl-D-erythritol 4-phosphate cytidylyltransferase (EC 2.7.7.60). Genes: ispD (P9303_06551, A2C7E7)
  2-C-methyl-D-erythritol 4-phosphate + CTP + H(+) = 4-CDP-2-C-methyl-D-erythritol + diphosphate [RHEA:13429]
Step 4 of 6: 2-C-methyl-D-erythritol 2,4-cyclodiphosphate synthase (EC 4.6.1.12). Genes: trmD (P9303_19461, A2CB28)
  4-CDP-2-C-methyl-D-erythritol 2-phosphate = 2-C-methyl-D-erythritol 2,4-cyclic diphosphate + CMP [RHEA:23864]
Step 5 of 6: (E)-4-hydroxy-3-methylbut-2-enyl-diphosphate synthase (ferredoxin) (EC 1.17.7.1). Genes: gcpE (P9303_14341, A2C9M0)
  (2E)-4-hydroxy-3-methylbut-2-enyl diphosphate + 2 oxidized [2Fe-2S]-[ferredoxin] + H2O = 2-C-methyl-D-erythritol 2,4-cyclic diphosphate + 2 reduced [2Fe-2S]-[ferredoxin] + H(+) [RHEA:26119]
